1,4-dihydroxy-2-naphthoate biosynthesis in Actinomadura mexicana

Class: Quinol/quinone metabolism. Proteins placed by automatic annotation (unreviewed entries).

Sub-pathway: 1,4-dihydroxy-2-naphthoate from chorismate
Step 2 of 7: 2-succinyl-5-enolpyruvyl-6-hydroxy-3-cyclohexene-1-carboxylic-acid synthase (EC 2.2.1.9). Genes: menD (SAMN06265355_116102, A0A239E4J5)
  isochorismate + 2-oxoglutarate + H(+) = 5-enolpyruvoyl-6-hydroxy-2-succinyl-cyclohex-3-ene-1-carboxylate + CO2 [RHEA:25593]
Step 4 of 7: o-succinylbenzoate synthase (EC 4.2.1.113). Genes: menC (SAMN06265355_116101, A0A239E4N7)
  (1R,6R)-6-hydroxy-2-succinyl-cyclohexa-2,4-diene-1-carboxylate = 2-succinylbenzoate + H2O [RHEA:10196]
Step 6 of 7: 1,4-dihydroxy-2-naphthoyl-CoA synthase (EC 4.1.3.36). Genes: menB (SAMN06265355_116100, A0A239E5B2)
  2-succinylbenzoyl-CoA + H(+) = 1,4-dihydroxy-2-naphthoyl-CoA + H2O [RHEA:26562]
